Regulon: Pavir.1KG534500 targets (part 1 of 2)
Species: Panicum virgatum
Database: PlantRegMap

Genes with the motif in their promoter (1622):
Pavir.4NG222700, Pavir.8NG141000, Pavir.5KG701200, Pavir.5KG180100, Pavir.5KG407300, Pavir.1KG275700, Pavir.1KG233000, Pavir.2KG099500, Pavir.9KG225800, Pavir.1NG414900, Pavir.8KG243600, Pavir.1NG236400, Pavir.9KG371700, Pavir.5NG098100, Pavir.3KG112200, Pavir.5KG307500, Pavir.7KG322600, Pavir.1KG393300, Pavir.9NG532200, Pavir.4KG220600, Pavir.5NG278800, Pavir.3KG078600, Pavir.5NG139500, Pavir.5KG556000, Pavir.9NG606400,
Pavir.9NG009800, Pavir.3NG272700, Pavir.2KG494800, Pavir.7NG135000, Pavir.9NG566100, Pavir.7KG155400, Pavir.3NG239000, Pavir.9NG423400, Pavir.6NG271000, Pavir.2NG549000, Pavir.3NG102100, Pavir.2NG011900, Pavir.8NG177800, Pavir.1NG376700, Pavir.5KG125100, Pavir.1NG026300, Pavir.6KG060000, Pavir.3KG358100, Pavir.7NG312700, Pavir.2NG315500, Pavir.8NG113600, Pavir.5KG753200, Pavir.6NG017700, Pavir.7NG184600, Pavir.8NG004800,
Pavir.5KG239100, Pavir.9KG344800, Pavir.6KG008600, Pavir.9NG672500, Pavir.5NG130700, Pavir.3KG221400, Pavir.9NG266200, Pavir.7KG158900, Pavir.2NG629700, Pavir.4KG181400, Pavir.3KG251400, Pavir.J615900, Pavir.1NG387300, Pavir.9KG185400, Pavir.7NG319000, Pavir.1NG553100, Pavir.5KG511900, Pavir.9KG212300, Pavir.2NG142100, Pavir.1KG375500, Pavir.9NG829600, Pavir.3NG071800, Pavir.7KG047000, Pavir.9NG590000, Pavir.8NG209500,
Pavir.J585800, Pavir.8KG028400, Pavir.1NG454900, Pavir.9NG829400, Pavir.6NG249600, Pavir.2KG170000, Pavir.1NG526600, Pavir.9NG106200, Pavir.8KG287000, Pavir.6KG254300, Pavir.3KG146300, Pavir.5NG129900, Pavir.2NG152600, Pavir.2KG102600, Pavir.2NG492600, Pavir.9KG120700, Pavir.2KG394800, Pavir.8NG010800, Pavir.8KG288100, Pavir.6NG053600, Pavir.9NG300500, Pavir.7KG183400, Pavir.5KG270100, Pavir.2KG060400, Pavir.6KG415800,
Pavir.7NG077100, Pavir.7NG072500, Pavir.1NG094700, Pavir.5KG005700, Pavir.9NG695000, Pavir.1NG558900, Pavir.8KG158800, Pavir.9KG132900, Pavir.1KG420000, Pavir.5KG098000, Pavir.9NG843800, Pavir.7KG021000, Pavir.3NG176400, Pavir.6KG327900, Pavir.1NG156500, Pavir.1KG115800, Pavir.7KG433300, Pavir.2NG035600, Pavir.2KG533000, Pavir.4KG328200, Pavir.7KG031300, Pavir.2KG326500, Pavir.5KG316900, Pavir.3KG414200, Pavir.9NG470100,
Pavir.8KG037000, Pavir.3KG351200, Pavir.4NG176600, Pavir.3KG212800, Pavir.4KG011900, Pavir.2NG494900, Pavir.6NG363200, Pavir.1NG149200, Pavir.5KG324800, Pavir.9KG153600, Pavir.9NG007100, Pavir.1KG434500, Pavir.5KG069500, Pavir.8NG182500, Pavir.1NG166000, Pavir.6KG232200, Pavir.9NG124700, Pavir.8NG035700, Pavir.5KG709900, Pavir.2NG469400, Pavir.7KG315100, Pavir.9KG420800, Pavir.1NG486500, Pavir.1KG403600, Pavir.6NG127700,
Pavir.2KG506800, Pavir.2KG463300, Pavir.2NG156100, Pavir.7KG275600, Pavir.9NG303300, Pavir.4NG032800, Pavir.9KG560900, Pavir.7KG100900, Pavir.5NG552800, Pavir.2NG492100, Pavir.7KG142900, Pavir.7KG054800, Pavir.2KG035100, Pavir.9NG221400, Pavir.3KG303600, Pavir.9NG831800, Pavir.8KG091900, Pavir.6KG196000, Pavir.2NG028700, Pavir.5KG336300, Pavir.5NG646600, Pavir.3KG138700, Pavir.6NG272100, Pavir.5KG584300, Pavir.7KG376200,
Pavir.6NG230100, Pavir.4NG016900, Pavir.5KG288800, Pavir.3KG264100, Pavir.9NG387200, Pavir.9KG288000, Pavir.9KG367400, Pavir.5NG351500, Pavir.7NG292200, Pavir.7NG092800, Pavir.7NG412900, Pavir.5KG213300, Pavir.3NG078100, Pavir.9NG847900, Pavir.9NG214800, Pavir.2KG125500, Pavir.1NG026600, Pavir.2NG379600, Pavir.9NG641400, Pavir.3KG251500, Pavir.2NG228900, Pavir.5KG285800, Pavir.3NG138800, Pavir.2NG293500, Pavir.9KG384500,
Pavir.3NG281500, Pavir.7NG308200, Pavir.6KG279100, Pavir.1KG439100, Pavir.2KG529200, Pavir.3NG200900, Pavir.1NG348100, Pavir.4KG242600, Pavir.2KG501400, Pavir.9NG679600, Pavir.9KG082900, Pavir.8NG350500, Pavir.3NG018800, Pavir.4NG008800, Pavir.8KG319300, Pavir.4KG016600, Pavir.3KG568000, Pavir.1NG138700, Pavir.7KG134100, Pavir.4KG223800, Pavir.J235600, Pavir.9KG135300, Pavir.6KG171600, Pavir.9NG046600, Pavir.3KG247700,
Pavir.8NG337400, Pavir.5KG233600, Pavir.6NG264000, Pavir.2NG424300, Pavir.4NG306000, Pavir.7NG144400, Pavir.9KG576000, Pavir.2KG536000, Pavir.8NG115900, Pavir.J605000, Pavir.2NG629400, Pavir.8KG373500, Pavir.3KG204900, Pavir.2KG077600, Pavir.9NG530700, Pavir.7KG143600, Pavir.J058400, Pavir.3KG472200, Pavir.3NG328800, Pavir.5NG508400, Pavir.5NG344600, Pavir.8KG311600, Pavir.J447000, Pavir.8NG005600, Pavir.6NG079300,
Pavir.J477000, Pavir.J637200, Pavir.4NG141800, Pavir.8KG089300, Pavir.3KG143100, Pavir.9NG587600, Pavir.7KG307000, Pavir.4KG268600, Pavir.7KG246200, Pavir.J089400, Pavir.9NG283800, Pavir.9NG420900, Pavir.7KG198300, Pavir.8KG155000, Pavir.9NG461700, Pavir.9NG197900, Pavir.2KG072800, Pavir.4NG223000, Pavir.6KG309500, Pavir.7NG397500, Pavir.J717100, Pavir.2KG476500, Pavir.5NG228300, Pavir.1NG346400, Pavir.1NG161700,
Pavir.9NG235400, Pavir.8KG325200, Pavir.6NG240400, Pavir.7KG323800, Pavir.5NG087300, Pavir.3KG473800, Pavir.1NG296400, Pavir.1NG111400, Pavir.5KG731600, Pavir.3NG274100, Pavir.3NG249100, Pavir.2KG151700, Pavir.1KG184100, Pavir.5NG137900, Pavir.8KG124300, Pavir.3KG271700, Pavir.J563800, Pavir.5KG421200, Pavir.9NG839800, Pavir.3KG570600, Pavir.2KG014900, Pavir.1NG429800, Pavir.9KG499500, Pavir.5NG638500, Pavir.4KG342800,
Pavir.5NG170100, Pavir.4NG057800, Pavir.9KG341700, Pavir.9KG385900, Pavir.5NG478900, Pavir.5NG427200, Pavir.7KG334700, Pavir.7KG008800, Pavir.7NG112000, Pavir.7NG260700, Pavir.2NG573300, Pavir.5NG542900, Pavir.7NG300100, Pavir.7NG340700, Pavir.5KG176700, Pavir.4NG141400, Pavir.9NG653000, Pavir.4NG003500, Pavir.J756600, Pavir.J679900, Pavir.6KG178400, Pavir.7KG391500, Pavir.5NG277400, Pavir.7KG400000, Pavir.9KG597600,
Pavir.3KG037900, Pavir.4KG169800, Pavir.9NG286400, Pavir.J551800, Pavir.3NG181300, Pavir.5KG224300, Pavir.1NG539900, Pavir.9KG545500, Pavir.J228100, Pavir.7NG051600, Pavir.7KG043500, Pavir.1KG503900, Pavir.5KG348600, Pavir.7NG081100, Pavir.7KG111900, Pavir.6KG048600, Pavir.4KG215500, Pavir.1KG233400, Pavir.5KG677800, Pavir.8KG207700, Pavir.4KG027700, Pavir.1NG503500, Pavir.9NG214400, Pavir.9NG418700, Pavir.2KG442200,
Pavir.7NG028200, Pavir.3KG131500, Pavir.9NG016200, Pavir.9NG094700, Pavir.2NG521800, Pavir.1KG354000, Pavir.5KG700900, Pavir.5KG268400, Pavir.3KG341300, Pavir.2NG473000, Pavir.9NG593200, Pavir.1KG086400, Pavir.1NG397000, Pavir.3KG449800, Pavir.4NG198300, Pavir.2NG636200, Pavir.J343400, Pavir.8KG245300, Pavir.2NG647900, Pavir.5NG184100, Pavir.J155900, Pavir.3KG220300, Pavir.4NG289100, Pavir.1NG558500, Pavir.3KG429800,
Pavir.2NG417300, Pavir.9NG715800, Pavir.J493300, Pavir.6KG060700, Pavir.J593300, Pavir.9KG537600, Pavir.9KG138000, Pavir.2NG498800, Pavir.8KG114500, Pavir.5KG246400, Pavir.9KG204100, Pavir.9NG061100, Pavir.4KG194300, Pavir.2KG373400, Pavir.1NG524400, Pavir.2KG025300, Pavir.1KG252200, Pavir.J411400, Pavir.9KG345800, Pavir.5KG221100, Pavir.7KG342000, Pavir.9NG302200, Pavir.J441700, Pavir.J614900, Pavir.5KG204000,
Pavir.8KG174600, Pavir.2NG439500, Pavir.9NG342100, Pavir.8NG193000, Pavir.7NG023600, Pavir.5KG193100, Pavir.2KG218400, Pavir.2KG183200, Pavir.J285900, Pavir.1KG230600, Pavir.8NG059200, Pavir.J186600, Pavir.2NG409800, Pavir.8NG182400, Pavir.2NG240000, Pavir.9NG789900, Pavir.5KG461500, Pavir.9NG206000, Pavir.2KG220600, Pavir.3KG191800, Pavir.8KG130200, Pavir.J178200, Pavir.9NG001000, Pavir.2NG323100, Pavir.7KG053800,
Pavir.2NG144800, Pavir.7KG218100, Pavir.J506700, Pavir.J166600, Pavir.J626000, Pavir.J563200, Pavir.5KG033000, Pavir.7KG384600, Pavir.9NG494900, Pavir.3KG285200, Pavir.7NG348500, Pavir.4NG004500, Pavir.2NG486400, Pavir.5NG323500, Pavir.9NG541000, Pavir.J135200, Pavir.9NG230400, Pavir.4NG080500, Pavir.5NG527500, Pavir.7KG159900, Pavir.8NG211200, Pavir.5KG543500, Pavir.6KG244000, Pavir.7KG076100, Pavir.9NG824500,
Pavir.7KG179600, Pavir.3KG346000, Pavir.3NG143800, Pavir.1KG198900, Pavir.5KG101300, Pavir.1KG458900, Pavir.9NG676100, Pavir.6NG203600, Pavir.5NG302300, Pavir.7NG442800, Pavir.5NG316200, Pavir.6NG332500, Pavir.9KG517000, Pavir.3KG245900, Pavir.3KG269100, Pavir.J165000, Pavir.9KG309300, Pavir.3NG181800, Pavir.4NG221400, Pavir.5NG063600, Pavir.8NG167900, Pavir.J779800, Pavir.2KG114700, Pavir.9NG765500, Pavir.7NG379500,
Pavir.2NG401100, Pavir.3KG097700, Pavir.1NG016600, Pavir.6KG357500, Pavir.8KG240900, Pavir.5KG541300, Pavir.2KG007900, Pavir.8NG031600, Pavir.5NG461700, Pavir.5NG616900, Pavir.J157400, Pavir.9NG282300, Pavir.5NG312300, Pavir.2KG131900, Pavir.J075400, Pavir.7KG357700, Pavir.8NG049500, Pavir.6KG326000, Pavir.4KG136200, Pavir.3KG241900, Pavir.9NG768800, Pavir.6NG215200, Pavir.9KG280700, Pavir.6KG137900, Pavir.3KG005300,
Pavir.9NG389900, Pavir.9KG288400, Pavir.9KG219500, Pavir.1KG348700, Pavir.1NG245100, Pavir.7KG174500, Pavir.8NG179700, Pavir.5NG161000, Pavir.1NG406700, Pavir.7NG001800, Pavir.2NG068800, Pavir.9KG038700, Pavir.4NG118000, Pavir.5NG314300, Pavir.7NG270200, Pavir.6NG213100, Pavir.7KG433500, Pavir.9KG378300, Pavir.6KG376100, Pavir.8NG220900, Pavir.5NG212100, Pavir.8NG081200, Pavir.J769600, Pavir.J191400, Pavir.9NG028000,
Pavir.1KG066100, Pavir.1KG166900, Pavir.4KG049900, Pavir.8KG268500, Pavir.2KG052300, Pavir.6KG199700, Pavir.3KG264700, Pavir.6KG048000, Pavir.3KG221600, Pavir.7NG074300, Pavir.2KG138700, Pavir.6NG062400, Pavir.2NG503000, Pavir.2NG236000, Pavir.4NG178100, Pavir.3KG134200, Pavir.9KG291200, Pavir.2NG634100, Pavir.9KG627500, Pavir.7NG015600, Pavir.9NG428400, Pavir.4KG023900, Pavir.4NG226500, Pavir.8KG208500, Pavir.6NG158900,
Pavir.4KG048500, Pavir.1KG559300, Pavir.9KG355200, Pavir.9NG281300, Pavir.6NG095000, Pavir.3KG285000, Pavir.J198800, Pavir.5KG404700, Pavir.2KG034900, Pavir.9KG460200, Pavir.J672600, Pavir.5KG386300, Pavir.1NG559900, Pavir.1KG550800, Pavir.2KG334300, Pavir.9NG523600, Pavir.1NG073800, Pavir.3KG578000, Pavir.J585900, Pavir.J106200, Pavir.2KG306400, Pavir.5NG250900, Pavir.1KG357700, Pavir.8KG116100, Pavir.1KG171100,
Pavir.3KG478400, Pavir.6KG126400, Pavir.6KG109300, Pavir.6NG363100, Pavir.2KG253500, Pavir.2NG023100, Pavir.9KG372900, Pavir.2KG430800, Pavir.8KG189600, Pavir.9NG568200, Pavir.9NG181300, Pavir.8KG060000, Pavir.3NG301800, Pavir.5KG658500, Pavir.3NG212200, Pavir.9NG163700, Pavir.2NG123600, Pavir.J318600, Pavir.J406400, Pavir.5NG209400, Pavir.5NG222100, Pavir.6NG151500, Pavir.J014500, Pavir.7NG409500, Pavir.8NG068400,
Pavir.9NG199000, Pavir.3NG204600, Pavir.1KG179800, Pavir.5KG275200, Pavir.4NG252800, Pavir.6NG286400, Pavir.8NG341400, Pavir.9KG387000, Pavir.J212600, Pavir.2NG089700, Pavir.5NG585400, Pavir.2NG572300, Pavir.3NG131900, Pavir.1NG051900, Pavir.3KG190800, Pavir.3KG242000, Pavir.9NG659800, Pavir.9NG399700, Pavir.2NG275600, Pavir.7NG410100, Pavir.9KG527800, Pavir.8KG177700, Pavir.J222600, Pavir.8KG223800, Pavir.3NG316300,
Pavir.6NG343000, Pavir.3KG398800, Pavir.4NG344500, Pavir.7KG097600, Pavir.1NG085800, Pavir.9NG126900, Pavir.7KG330900, Pavir.9KG083300, Pavir.9NG620500, Pavir.5KG644500, Pavir.2KG051900, Pavir.1NG203400, Pavir.6NG107100, Pavir.5KG136000, Pavir.3NG300400, Pavir.3KG473700, Pavir.8KG357600, Pavir.8NG180300, Pavir.8NG194400, Pavir.2NG071500, Pavir.6NG368900, Pavir.8NG146000, Pavir.4NG003600, Pavir.4KG058500, Pavir.2KG574800,
Pavir.5KG161800, Pavir.9NG853500, Pavir.4NG317200, Pavir.9KG178400, Pavir.1NG141500, Pavir.4NG145700, Pavir.4NG016100, Pavir.8KG302000, Pavir.9NG069400, Pavir.3KG230900, Pavir.1NG517600, Pavir.5KG067300, Pavir.2KG505000, Pavir.7NG019100, Pavir.7NG421300, Pavir.2KG520900, Pavir.2KG317700, Pavir.7KG071800, Pavir.6KG020700, Pavir.7NG121600, Pavir.1KG294500, Pavir.6KG357700, Pavir.9KG377700, Pavir.4NG174500, Pavir.2KG245700,
Pavir.7NG249700, Pavir.3KG033900, Pavir.3KG179800, Pavir.5NG184200, Pavir.2KG054100, Pavir.3NG062900, Pavir.3KG512300, Pavir.6KG063400, Pavir.6KG223400, Pavir.3NG181500, Pavir.9NG319300, Pavir.5NG289800, Pavir.J413400, Pavir.5NG629300, Pavir.9NG084100, Pavir.9NG650600, Pavir.J194000, Pavir.7NG074400, Pavir.4NG076000, Pavir.2KG574700, Pavir.5NG342500, Pavir.4NG225900, Pavir.8KG328800, Pavir.2KG084600, Pavir.4NG070800,
Pavir.2KG212300, Pavir.9NG167300, Pavir.5KG203000, Pavir.9KG338300, Pavir.9KG018700, Pavir.9NG129900, Pavir.9NG007700, Pavir.5NG632600, Pavir.9NG434700, Pavir.8KG128700, Pavir.4NG303600, Pavir.8KG348200, Pavir.9KG328400, Pavir.4NG302700, Pavir.3KG566800, Pavir.1NG522600, Pavir.7KG091700, Pavir.2NG600400, Pavir.3NG180300, Pavir.4NG331400, Pavir.7KG207700, Pavir.9NG185700, Pavir.8KG103700, Pavir.9NG212900, Pavir.7NG040600,
Pavir.J238500, Pavir.5KG207700, Pavir.3KG159300, Pavir.3NG189600, Pavir.2NG386100, Pavir.9KG296300, Pavir.1KG108500, Pavir.8KG349800, Pavir.2KG534100, Pavir.4KG241600, Pavir.7NG132200, Pavir.3KG240500, Pavir.8KG070500, Pavir.7NG135200, Pavir.4KG166700, Pavir.1NG189200, Pavir.3KG347100, Pavir.J746000, Pavir.1KG140600, Pavir.1NG217800, Pavir.7NG183900, Pavir.9NG141800, Pavir.7KG432300, Pavir.9NG664100, Pavir.5KG611800,
Pavir.9NG087700, Pavir.7KG183500, Pavir.J618000, Pavir.J621400, Pavir.7NG209400, Pavir.2KG035000, Pavir.5KG456600, Pavir.9KG434500, Pavir.8NG080300, Pavir.2KG398200, Pavir.4KG059700, Pavir.2KG209300, Pavir.5NG210800, Pavir.8KG305900, Pavir.4NG261400, Pavir.6KG181100, Pavir.1NG175500, Pavir.2NG133800, Pavir.4KG407100, Pavir.3KG267900, Pavir.1NG552400, Pavir.4NG210000, Pavir.7NG271100, Pavir.7NG438100, Pavir.2KG334400,
Pavir.2KG091300, Pavir.5NG017900, Pavir.5KG249600, Pavir.1NG171300, Pavir.2KG416500, Pavir.1KG464700, Pavir.9NG334700, Pavir.8KG088700, Pavir.9KG153400, Pavir.2KG060600, Pavir.6KG069600, Pavir.1NG003600, Pavir.5KG078600, Pavir.3KG313700, Pavir.6NG080800, Pavir.9NG289500, Pavir.1NG126200, Pavir.1NG548700, Pavir.9NG048400, Pavir.1KG044600, Pavir.7NG220000, Pavir.9KG191100, Pavir.4KG265800, Pavir.5NG288800, Pavir.7KG081000,
Pavir.5NG301800, Pavir.1KG533700, Pavir.7KG364200, Pavir.2KG433100, Pavir.3KG536200, Pavir.2NG476900, Pavir.7NG259600, Pavir.J331800, Pavir.7NG068200, Pavir.9NG486800, Pavir.4KG065600, Pavir.2KG364300, Pavir.5KG448000, Pavir.2NG394100, Pavir.3NG247600, Pavir.7KG096400, Pavir.8NG276300, Pavir.2KG379300, Pavir.9NG414400, Pavir.2KG463200, Pavir.2KG541400, Pavir.5KG615200, Pavir.5NG099200, Pavir.7NG384400, Pavir.3NG143200
